Organism: Amborella trichopoda
Source: MapMan bin assignment (PLAZA 5.0)

Genes assigned to this bin (7):
ATR0100G005 ATR0100G016 ATR0796G157 ATR0796G026 ATR1127G051 ATR0745G012 ATR0796G213

MapMan bin: Coenzyme metabolism > tetrahydrofolate metabolism > tetrahydrofolate (THF) interconversions > bifunctional 5,10-methylene-THF dehydrogenase and 5,10-methenyl-THF cyclohydrolase
Identifier: 7.5.7.2
Parent bin: Coenzyme metabolism > tetrahydrofolate metabolism > tetrahydrofolate (THF) interconversions
